L-leucine degradation in Epichloe festucae Fl1

Class: Amino-acid degradation. Proteins placed by automatic annotation (unreviewed entries).

Sub-pathway: (S)-3-hydroxy-3-methylglutaryl-CoA from 3-isovaleryl-CoA
Step 2 of 3: methylcrotonoyl-CoA carboxylase (EC 6.4.1.4). Genes: C2857_003769 (A0A7U3Q374)
  3-methylbut-2-enoyl-CoA + hydrogencarbonate + ATP = 3-methyl-(2E)-glutaconyl-CoA + ADP + phosphate + H(+) [RHEA:13589]
